Lysine biosynthesis - Stutzerimonas decontaminans
KEGG pathway pstu00300
Organism: Stutzerimonas decontaminans (Prokaryotes > Bacteria > other Gammaproteobacteria > Stutzerimonas)
The steps and any description are KEGG's general ones. This genome's genes are matched to them by orthology.
Class: Metabolism > Amino acid metabolism

[Lysine biosynthesis, succinyl-DAP pathway, aspartate => lysine (module M00016, complete in this genome)]
1. L-Aspartate => 4-Phospho-L-aspartate. ATP + L-Aspartate <=> ADP + 4-Phospho-L-aspartate (R00480, EC 2.7.2.4). Catalysed by aspartate kinase: UIB01_15205, UIB01_20910.
2. 4-Phospho-L-aspartate => L-Aspartate 4-semialdehyde. L-Aspartate 4-semialdehyde + Orthophosphate + NADP+ <=> 4-Phospho-L-aspartate + NADPH + H+ (R02291, EC 1.2.1.11). Catalysed by aspartate-semialdehyde dehydrogenase: UIB01_13145.
3. L-Aspartate 4-semialdehyde => (2S,4S)-4-Hydroxy-2,3,4,5-tetrahydrodipicolinate. L-Aspartate 4-semialdehyde + Pyruvate <=> (2S,4S)-4-Hydroxy-2,3,4,5-tetrahydrodipicolinate + H2O (R10147, EC 4.3.3.7). Catalysed by 4-hydroxy-tetrahydrodipicolinate synthase: UIB01_07010.
4. (2S,4S)-4-Hydroxy-2,3,4,5-tetrahydrodipicolinate => 2,3,4,5-Tetrahydrodipicolinate. 2,3,4,5-Tetrahydrodipicolinate + NAD+ + H2O <=> (2S,4S)-4-Hydroxy-2,3,4,5-tetrahydrodipicolinate + NADH + H+ (R04198, EC 1.17.1.8). Catalysed by 4-hydroxy-tetrahydrodipicolinate reductase: UIB01_17145. Alternatively: 2,3,4,5-Tetrahydrodipicolinate + NADP+ + H2O <=> (2S,4S)-4-Hydroxy-2,3,4,5-tetrahydrodipicolinate + NADPH + H+ (R04199, EC 1.17.1.8). Catalysed by 4-hydroxy-tetrahydrodipicolinate reductase: UIB01_17145.
5. 2,3,4,5-Tetrahydrodipicolinate => N-Succinyl-2-L-amino-6-oxoheptanedioate. Succinyl-CoA + 2,3,4,5-Tetrahydrodipicolinate + H2O <=> CoA + N-Succinyl-2-L-amino-6-oxoheptanedioate (R04365, EC 2.3.1.117). Catalysed by 2,3,4,5-tetrahydropyridine-2,6-dicarboxylate N-succinyltransferase: UIB01_06760.
6. N-Succinyl-2-L-amino-6-oxoheptanedioate <=> N-Succinyl-LL-2,6-diaminoheptanedioate. N-Succinyl-LL-2,6-diaminoheptanedioate + 2-Oxoglutarate <=> N-Succinyl-2-L-amino-6-oxoheptanedioate + L-Glutamate (R04475, EC 2.6.1.17). Catalysed by N-succinyldiaminopimelate aminotransferase: UIB01_06785.
7. N-Succinyl-LL-2,6-diaminoheptanedioate => LL-2,6-Diaminoheptanedioate. N-Succinyl-LL-2,6-diaminoheptanedioate + H2O <=> Succinate + LL-2,6-Diaminoheptanedioate (R02734, EC 3.5.1.18). Catalysed by succinyl-diaminopimelate desuccinylase: UIB01_07580.
8. LL-2,6-Diaminoheptanedioate <=> meso-2,6-Diaminoheptanedioate (R02735, EC 5.1.1.7). Catalysed by diaminopimelate epimerase: UIB01_19055.
9. meso-2,6-Diaminoheptanedioate => L-Lysine. meso-2,6-Diaminoheptanedioate <=> L-Lysine + CO2 (R00451, EC 4.1.1.20). Catalysed by diaminopimelate decarboxylase: UIB01_19050, UIB01_20200.

[Further reactions]
2-Oxoadipate <=> L-2-Aminoadipate. L-2-Aminoadipate + 2-Oxoglutarate <=> 2-Oxoadipate + L-Glutamate (R01939, EC 2.6.1.39). Catalysed by 2-aminoadipate transaminase: UIB01_10305.
meso-2,6-Diaminoheptanedioate => UDP-N-acetylmuramoyl-L-alanyl-gamma-D-glutamyl-meso-2,6-diaminopimelate. ATP + UDP-N-acetylmuramoyl-L-alanyl-D-glutamate + meso-2,6-Diaminoheptanedioate <=> ADP + Orthophosphate + UDP-N-acetylmuramoyl-L-alanyl-gamma-D-glutamyl-meso-2,6-diaminopimelate (R02788, EC 6.3.2.13). Catalysed by UDP-N-acetylmuramoyl-L-alanyl-D-glutamate--2,6-diaminopimelate ligase: UIB01_04855.
UDP-N-acetylmuramoyl-L-alanyl-gamma-D-glutamyl-meso-2,6-diaminopimelate => UDP-N-acetylmuramoyl-L-alanyl-D-glutamyl-6-carboxy-L-lysyl-D-alanyl-D-alanine. ATP + UDP-N-acetylmuramoyl-L-alanyl-gamma-D-glutamyl-meso-2,6-diaminopimelate + D-Alanyl-D-alanine <=> ADP + Orthophosphate + UDP-N-acetylmuramoyl-L-alanyl-D-glutamyl-6-carboxy-L-lysyl-D-alanyl-D-alanine (R04617, EC 6.3.2.10). Catalysed by UDP-N-acetylmuramoyl-tripeptide--D-alanyl-D-alanine ligase: UIB01_04860.
L-Homoserine <=> L-Aspartate 4-semialdehyde. L-Homoserine + NAD+ <=> L-Aspartate 4-semialdehyde + NADH + H+ (R01773, EC 1.1.1.3). Catalysed by homoserine dehydrogenase: UIB01_16160.
L-Homoserine <=> L-Aspartate 4-semialdehyde. L-Homoserine + NADP+ <=> L-Aspartate 4-semialdehyde + NADPH + H+ (R01775, EC 1.1.1.3). Catalysed by homoserine dehydrogenase: UIB01_16160.

[Modules complete in this genome]
Lysine biosynthesis, succinyl-DAP pathway, aspartate => lysine (M00016)
